Organism: Avicennia marina
Source: MapMan bin assignment (PLAZA 5.0)

Genes assigned to this bin (24):
MSTRG.24436, MSTRG.9003, MSTRG.24692, MSTRG.21896, MSTRG.22078, MSTRG.12043, MSTRG.20757, MSTRG.4884, MSTRG.8272, MSTRG.4979, MSTRG.17202, MSTRG.24905, MSTRG.22172, MSTRG.28192, MSTRG.268, MSTRG.27367, MSTRG.24520, MSTRG.1926, MSTRG.20641, MSTRG.9917, MSTRG.8989, MSTRG.4114, MSTRG.28119, MSTRG.17092

MapMan bin: RNA biosynthesis > transcriptional regulation > AHL transcription factor superfamily > clade-A transcription factor (AHL)
Identifier: 15.5.8.1
Parent bin: RNA biosynthesis > transcriptional regulation > AHL transcription factor superfamily
